Erp44
Organism: Mus musculus (translated from human by orthology)
Evidence: text mining, prediction, high-throughput screens or automatic expansion of pathway diagrams; not curated as such by hand
Identifier: Q9D1Q6
Protein name: Endoplasmic reticulum resident protein 44

Text-mined or predicted regulation:
- E2f4 (Transcription factor E2F4) regulates transcription of Erp44 [HTRIdb, PAZAR, DoRothEA confidence D; PMID 17531812]
- Transcription factors without a cited paper, each regulates transcription of Erp44: Brf2, Hoxa9, Mef2c, Nfyb [ReMap, DoRothEA confidence D]; Ctcf, E2f1, Ets1, Fos, Foxa1, Gata3, Hnf4a, Tal1, Tfap2c [PAZAR, DoRothEA confidence D]; Elf1, Mafk, Six5 [ENCODE-proximal]; Stat1 [ARACNe-GTEx, PAZAR, DoRothEA confidence D]; Thap11 [HOCOMOCO, ReMap, DoRothEA confidence C]